A KEGG organism pathway
Organism: Silvanigrella aquatica (Prokaryotes > Bacteria > Bdellovibrionota > Silvanigrella)
Projected from a reference pathway through KEGG orthologs, so not all of it need apply to this organism.

Reaction sequence 1
Step 1: L-Ornithine <=> L-Glutamate 5-semialdehyde. L-Ornithine + 2-Oxoglutarate <=> L-Glutamate 5-semialdehyde + L-Glutamate (R00667, EC 2.6.1.13). Catalysed by ornithine--oxo-acid transaminase: AXG55_11650.
Step 2: L-Glutamate 5-semialdehyde <=> (S)-1-Pyrroline-5-carboxylate. L-Glutamate 5-semialdehyde <=> (S)-1-Pyrroline-5-carboxylate + H2O (R03314). Non-enzymatic.
Step 3: (S)-1-Pyrroline-5-carboxylate <=> L-Proline. L-Proline + NAD+ <=> (S)-1-Pyrroline-5-carboxylate + NADH + H+ (R01248, EC 1.5.1.2). Catalysed by pyrroline-5-carboxylate reductase: AXG55_11285. Alternatively: L-Proline + NADP+ <=> (S)-1-Pyrroline-5-carboxylate + NADPH + H+ (R01251, EC 1.5.1.2). Catalysed by pyrroline-5-carboxylate reductase: AXG55_11285.
Step 4: L-Proline => (S)-1-Pyrroline-5-carboxylate. L-Proline + Quinone <=> (S)-1-Pyrroline-5-carboxylate + Hydroquinone (R01253, EC 1.5.5.2). Catalysed by proline dehydrogenase: AXG55_04660.

Reaction sequence 2 (genes listed for only part of it)
Step 1: L-Arginine => Agmatine. L-Arginine <=> Agmatine + CO2 (R00566, EC 4.1.1.19). Catalysed by arginine decarboxylase: AXG55_05825.
Step 2: Agmatine => Putrescine. Reaction R01157. No gene is listed for this step.
Step 3: New starting compound: S-Adenosyl-L-methionine => S-Adenosylmethioninamine. S-Adenosyl-L-methionine + H+ <=> S-Adenosylmethioninamine + CO2 (R00178, EC 4.1.1.50). Catalysed by S-adenosylmethionine decarboxylase: AXG55_09330.
Step 4: S-Adenosylmethioninamine + Putrescine => Spermidine. S-Adenosylmethioninamine + Putrescine <=> 5'-Methylthioadenosine + Spermidine (R01920, EC 2.5.1.16). Catalysed by spermidine synthase: AXG55_02285, AXG55_05045, AXG55_05175.

Further reactions
  N-Succinyl-L-glutamate => L-Glutamate. N-Succinyl-L-glutamate + H2O <=> L-Glutamate + Succinate (R00411, EC 3.5.1.96). Catalysed by succinylglutamate desuccinylase: AXG55_06635, AXG55_07580.
  N4-Acetylaminobutanal => 4-Acetamidobutanoate. N4-Acetylaminobutanal + NAD+ + H2O <=> 4-Acetamidobutanoate + NADH + H+ (R05050, EC 1.2.1.3). Catalysed by aldehyde dehydrogenase (NAD+): AXG55_06150.
  L-Glutamate 5-semialdehyde => L-Glutamate. L-Glutamate 5-semialdehyde + NADP+ + H2O <=> L-Glutamate + NADPH + H+ (R13148, EC 1.2.1.88). Catalysed by 1-pyrroline-5-carboxylate dehydrogenase: AXG55_13320.
  L-Arginine => L-Ornithine. L-Arginine + 2 H2O <=> L-Ornithine + CO2 + 2 Ammonia (R13308, EC 3.5.3.27). Catalysed by arginine dihydrolase: AXG55_05010.
  Agmatine => N-Carbamoylputrescine. Agmatine + H2O <=> N-Carbamoylputrescine + Ammonia (R01416, EC 3.5.3.12). Catalysed by agmatine deiminase: AXG55_12920.
  N-Carbamoylputrescine => Putrescine. N-Carbamoylputrescine + H2O <=> Putrescine + CO2 + Ammonia (R01152, EC 3.5.1.53). Catalysed by N-carbamoylputrescine amidase: AXG55_12915.
  4-Aminobutyraldehyde => 4-Aminobutanoate. 4-Aminobutyraldehyde + NADP+ + H2O <=> 4-Aminobutanoate + NADPH + H+ (R01986, EC 1.2.1.3). Catalysed by aldehyde dehydrogenase (NAD+): AXG55_06150.
  4-Aminobutyraldehyde => 4-Aminobutanoate. 4-Aminobutyraldehyde + NAD+ + H2O <=> 4-Aminobutanoate + NADH + H+ (R02549, EC 1.2.1.3). Catalysed by aldehyde dehydrogenase (NAD+): AXG55_06150.
  Spermidine => 4-Aminobutyraldehyde. Spermidine + Oxygen + H2O <=> 1,3-Diaminopropane + 4-Aminobutyraldehyde + Hydrogen peroxide (R01914, EC 1.5.99.6). Catalysed by spermidine dehydrogenase: AXG55_09350, AXG55_13155.
  Spermidine => 4-Aminobutyraldehyde. Spermidine + Acceptor + H2O <=> 1,3-Diaminopropane + 4-Aminobutyraldehyde + Reduced acceptor (R01915, EC 1.5.99.6). Catalysed by spermidine dehydrogenase: AXG55_09350, AXG55_13155.
  L-Glutamate 5-semialdehyde => L-Glutamate. L-Glutamate 5-semialdehyde + NAD+ + H2O <=> L-Glutamate + NADH + H+ (R00245, EC 1.2.1.88). Catalysed by 1-pyrroline-5-carboxylate dehydrogenase: AXG55_13320.
  (S)-1-Pyrroline-5-carboxylate => L-Glutamate. (S)-1-Pyrroline-5-carboxylate + NAD+ + 2 H2O <=> L-Glutamate + NADH + H+ (R00707, EC 1.2.1.88). Catalysed by 1-pyrroline-5-carboxylate dehydrogenase: AXG55_13320.
  L-1-Pyrroline-3-hydroxy-5-carboxylate => Hydroxyproline. Hydroxyproline + NAD+ <=> L-1-Pyrroline-3-hydroxy-5-carboxylate + NADH + H+ (R03291, EC 1.5.1.2). Catalysed by pyrroline-5-carboxylate reductase: AXG55_11285.
  L-1-Pyrroline-3-hydroxy-5-carboxylate => Hydroxyproline. Hydroxyproline + NADP+ <=> L-1-Pyrroline-3-hydroxy-5-carboxylate + NADPH + H+ (R03293, EC 1.5.1.2). Catalysed by pyrroline-5-carboxylate reductase: AXG55_11285.
  L-4-Hydroxyglutamate semialdehyde => L-erythro-4-Hydroxyglutamate. L-erythro-4-Hydroxyglutamate + NADH + H+ <=> L-4-Hydroxyglutamate semialdehyde + NAD+ + H2O (R05051, EC 1.2.1.88). Catalysed by 1-pyrroline-5-carboxylate dehydrogenase: AXG55_13320.
  L-erythro-4-Hydroxyglutamate => (4R)-4-Hydroxy-2-oxoglutarate. L-erythro-4-Hydroxyglutamate + 2-Oxoglutarate <=> (4R)-4-Hydroxy-2-oxoglutarate + L-Glutamate (R05052, EC 2.6.1.1). Catalysed by aspartate aminotransferase: AXG55_11010; aspartate aminotransferase: AXG55_09690.
  L-1-Pyrroline-3-hydroxy-5-carboxylate => L-erythro-4-Hydroxyglutamate. L-1-Pyrroline-3-hydroxy-5-carboxylate + NAD+ + 2 H2O <=> L-erythro-4-Hydroxyglutamate + NADH + H+ (R04444, EC 1.2.1.88). Catalysed by 1-pyrroline-5-carboxylate dehydrogenase: AXG55_13320.
  L-1-Pyrroline-3-hydroxy-5-carboxylate => L-erythro-4-Hydroxyglutamate. L-1-Pyrroline-3-hydroxy-5-carboxylate + NADP+ + 2 H2O <=> L-erythro-4-Hydroxyglutamate + NADPH + H+ (R04445, EC 1.2.1.88). Catalysed by 1-pyrroline-5-carboxylate dehydrogenase: AXG55_13320.
  Peptide => L-Proline. Peptide + H2O <=> L-Proline + Peptide (R00135, EC 3.4.11.5). Catalysed by proline iminopeptidase: AXG55_13960.

This pathway is Arginine and proline metabolism - Silvanigrella aquatica.
KEGG pathway saqi00330
Class: Metabolism > Amino acid metabolism

Modules complete in this genome
  Proline degradation, proline => glutamate (M00970)
  Proline metabolism (M00972)
